One subsystem of EMBL GEMs Streptomyces roseoverticillatus NRRL B 3500, a genome-scale metabolic model of Streptomyces roseoverticillatus NRRL B 3500: 97 reactions and 2 genes.
The model file names no subsystems; reactions are grouped by the subsystem or pathway that their identifiers have in BiGG, VMH, KEGG or MetaCyc, so a group may be only a fragment of its pathway.

- 2',3'-Cyclic AMP [extracellular space] ⇌ 2',3'-Cyclic AMP [periplasm]. 23cAMP transport via diffusion (extracellular to periplasm), no gene assigned.
- 2',3'-Cyclic CMP [extracellular space] ⇌ 2',3'-Cyclic CMP [periplasm]. 23cCMP transport via diffusion (extracellular to periplasm), no gene assigned.
- 2',3'-Cyclic GMP [extracellular space] ⇌ 2',3'-Cyclic GMP [periplasm]. 23cGMP transport via diffusion (extracellular to periplasm), no gene assigned.
- 2',3'-Cyclic UMP [extracellular space] ⇌ 2',3'-Cyclic UMP [periplasm]. 23cUMP transport via diffusion (extracellular to periplasm), no gene assigned.
- 3 Hydroxyphenylacetic acid [extracellular space] ⇌ 3 Hydroxyphenylacetic acid [periplasm]. 3 hydroxyphenylacetic acid transport via diffusion extracellular to periplasm, encoded by WP_078660583.1.
- L-alanine-D-glutamate-meso-2,6-diaminoheptanedioate [extracellular space] ⇌ L-alanine-D-glutamate-meso-2,6-diaminoheptanedioate [periplasm]. LalaDgluMdap (tripeptide) transport via diffusion (extracellular to periplasm), no gene assigned.
- L-alanine-D-glutamate-meso-2,6-diaminoheptanedioate-D-alanine [extracellular space] ⇌ L-alanine-D-glutamate-meso-2,6-diaminoheptanedioate-D-alanine [periplasm]. LalaDgluMdapDala (pentapeptide) transport via diffusion (extracellular to periplasm), no gene assigned.
- N-Acetylmuramate [extracellular space] → N-Acetylmuramate [periplasm]. N-acetylmuramate transport via diffusion (extracellular to periplasm), no gene assigned.
- Acetate [extracellular space] ⇌ Acetate [periplasm]. Acetate transport via diffusion (extracellular to periplasm), encoded by WP_030367502.1.
- Adenine [extracellular space] ⇌ Adenine [periplasm]. Adenine transport via diffusion (extracellular to periplasm), no gene assigned.
- Agmatine [extracellular space] ⇌ Agmatine [periplasm]. Agmatine transport via diffusion (extracellular to periplasm), no gene assigned.
- 2-Oxoglutarate [extracellular space] ⇌ 2-Oxoglutarate [periplasm]. Alpha-ketoglutarate transport via diffusion (extracellular to periplasm), no gene assigned.
- L-Alanine [extracellular space] ⇌ L-Alanine [periplasm]. L-alanine transport via diffusion (extracellular to periplasm), no gene assigned.
- AMP [extracellular space] ⇌ AMP [periplasm]. AMP transport via diffusion (extracellular to periplasm), no gene assigned.
- N-Acetyl-D-glucosamine(anhydrous)N-Acetylmuramic acid [extracellular space] ⇌ N-Acetyl-D-glucosamine(anhydrous)N-Acetylmuramic acid [periplasm]. GlcNAc-anhMurNAc transport via diffusion (extracellular to periplasm), no gene assigned.
- Arsenite [extracellular space] ⇌ Arsenite [periplasm]. Arsenite transport via diffusion (extracellular to periplasm), no gene assigned.
- Beta-Alanine [extracellular space] ⇌ Beta-Alanine [periplasm]. Beta-alanine transport via diffusion (extracellular to periplasm), no gene assigned.
- Butanesulfonate [extracellular space] ⇌ Butanesulfonate [periplasm]. Butanesulfonate transport via diffusion (extracellular to periplasm), encoded by WP_030367502.1.
- Butyrate (n-C4:0) [extracellular space] ⇌ Butyrate (n-C4:0) [periplasm]. Butyrate transport via diffusion (extracellular to periplasm), encoded by WP_030367502.1.
- Calcium [extracellular space] ⇌ Calcium [periplasm]. Calcium (Ca+2) transport via diffusion (extracellular to periplasm) (EC 3.6.3.8), encoded by WP_030367502.1.
- Cadmium [extracellular space] ⇌ Cadmium [periplasm]. Cadmium (Cd+2) transport via diffusion (extracellular to periplasm), encoded by WP_030367502.1.
- Cys-Gly [extracellular space] ⇌ Cys-Gly [periplasm]. L-Cysteinylglycine transport via diffusion (extracellular to periplasm), no gene assigned.
- Choline [extracellular space] ⇌ Choline [periplasm]. Choline transport via diffusion (extracellular to periplasm), no gene assigned.
- Cellobiose [extracellular space] ⇌ Cellobiose [periplasm]. Cellobiose transport transport via diffusion extracellular to periplasm, encoded by WP_078660583.1.
- Cellobiose [periplasm] → Cellobiose [cytosol]. Cellobiose transport via permease, no gene assigned.
- Chloride [extracellular space] ⇌ Chloride [periplasm]. Chloride (Cl-1) transport via diffusion (extracellular to periplasm), encoded by WP_030367502.1.
- CMP [extracellular space] ⇌ CMP [periplasm]. CMP transport via diffusion (extracellular to periplasm), no gene assigned.
- CO2 [extracellular space] ⇌ CO2 [periplasm]. CO2 transport via diffusion (extracellular to periplasm), encoded by WP_030367502.1.
- Co2+ [extracellular space] ⇌ Co2+ [periplasm]. Cobalt (Co+2) transport via diffusion (extracellular to periplasm), encoded by WP_030367502.1.
- L-Carnitine [extracellular space] ⇌ L-Carnitine [periplasm]. L-carnitine transport via diffusion (extracellular to periplasm), no gene assigned.
- Cu2+ [extracellular space] ⇌ Cu2+ [periplasm]. Copper (Cu+2) transport via diffusion (extracellular to periplasm), encoded by WP_030367502.1.
- Cu+ [extracellular space] ⇌ Cu+ [periplasm]. Copper (Cu+1) transport via diffusion (extracellular to periplasm), encoded by WP_030367502.1.
- L-Cysteine [extracellular space] ⇌ L-Cysteine [periplasm]. L-cysteine transport via diffusion (extracellular to periplasm), no gene assigned.
- Cytidine [extracellular space] ⇌ Cytidine [periplasm]. Cytidine transport via diffusion (extracellular to periplasm), no gene assigned.
- DAMP [extracellular space] ⇌ DAMP [periplasm]. DAMP transport via diffusion (extracellular to periplasm), no gene assigned.
- D Arabinose [extracellular space] ⇌ D Arabinose [periplasm]. D-arabinose transport via diffusion (extracellular to periplasm), encoded by WP_078660583.1.
- Decanoate (n-C10:0) [extracellular space] ⇌ Decanoate (n-C10:0) [periplasm]. Decanoate transport via diffusion (extracellular to periplasm), no gene assigned.
- DCMP [extracellular space] ⇌ DCMP [periplasm]. DCMP transport via diffusion (extracellular to periplasm), no gene assigned.
- DGMP [extracellular space] ⇌ DGMP [periplasm]. DGMP transport via diffusion (extracellular to periplasm), no gene assigned.
- Deoxyguanosine [extracellular space] ⇌ Deoxyguanosine [periplasm]. Deoxyguanosine transport via diffusion (extracellular to periplasm), no gene assigned.
- D-Serine [extracellular space] ⇌ D-Serine [periplasm]. D-serine transport via diffusion (extracellular to periplasm), no gene assigned.
- DTMP [extracellular space] ⇌ DTMP [periplasm]. DTMP transport via diffusion (extracellular to periplasm), no gene assigned.
- Ethanesulfonate [extracellular space] ⇌ Ethanesulfonate [periplasm]. Ethanesulfonate transport via diffusion (extracellular to periplasm), encoded by WP_030367502.1.
- Ethanol [extracellular space] ⇌ Ethanol [periplasm]. Ethanol transport via diffusion (extracellular to periplasm), encoded by WP_030367502.1.
- Fe2+ [extracellular space] ⇌ Fe2+ [periplasm]. Iron (II) transport via diffusion (extracellular to periplasm), encoded by WP_030367502.1.
- Fe3+ [extracellular space] ⇌ Fe3+ [periplasm]. Iron (III) transport via diffusion (extracellular to periplasm), encoded by WP_030367502.1.
- Formate [extracellular space] ⇌ Formate [periplasm]. Formate transport via diffusion (extracellular to periplasm), encoded by WP_030367502.1.
- D-Glucose [extracellular space] ⇌ D-Glucose [periplasm]. Glucose transport via diffusion (extracellular to periplasm), no gene assigned.
- D-Glucuronate [extracellular space] ⇌ D-Glucuronate [periplasm]. D-glucuronat transport via diffusion (extracellular to periplasm), encoded by WP_030367502.1.
- L-Glutamine [extracellular space] ⇌ L-Glutamine [periplasm]. L-glutamine transport via diffusion (extracellular to periplasm), no gene assigned.
- Glycine betaine [extracellular space] ⇌ Glycine betaine [periplasm]. Glycine betaine transport via diffusion (extracellular to periplasm), no gene assigned.
- Glycerol [extracellular space] ⇌ Glycerol [periplasm]. Glycerol transport via diffusion (extracellular to periplasm), encoded by WP_030367502.1.
- Glycine [extracellular space] ⇌ Glycine [periplasm]. Glycine transport via diffusion (extracellular to periplasm), no gene assigned.
- GMP [extracellular space] ⇌ GMP [periplasm]. GMP transport via diffusion (extracellular to periplasm), no gene assigned.
- Guanosine [extracellular space] ⇌ Guanosine [periplasm]. Guanosine transport via diffusion (extracellular to periplasm), no gene assigned.
- H2O [extracellular space] ⇌ H2O [periplasm]. H2O transport via diffusion (extracellular to periplasm), encoded by WP_030367502.1 (can also be spontaneous).
- H2 [extracellular space] ⇌ H2 [periplasm]. Hydrogen transport via diffusion (extracellular to periplasm), encoded by WP_030367502.1.
- 3-hydroxycinnamic acid [extracellular space] ⇌ 3-hydroxycinnamic acid [periplasm]. 3-hydroxycinnamic acid transport via diffusion (extracellular to periplasm), no gene assigned.
- H+ [extracellular space] ⇌ H+ [periplasm]. Proton transport via diffusion (extracellular to periplasm), encoded by WP_030367502.1.
- Hypoxanthine [extracellular space] ⇌ Hypoxanthine [periplasm]. Hypoxanthine transport via diffusion (extracellular to periplasm), encoded by WP_030367502.1.
- L-Isoleucine [extracellular space] ⇌ L-Isoleucine [periplasm]. L-isoleucine transport via diffusion (extracellular to periplasm), encoded by WP_030367502.1.
- IMP [extracellular space] ⇌ IMP [periplasm]. IMP transport via diffusion (extracellular to periplasm), no gene assigned.
- Isethionic acid [extracellular space] ⇌ Isethionic acid [periplasm]. Isethionate transport via diffusion (extracellular to periplasm), encoded by WP_030367502.1.
- Potassium [extracellular space] ⇌ Potassium [periplasm]. Potassium transport via diffusion (extracellular to periplasm), encoded by WP_030367502.1.
- L-Leucine [extracellular space] ⇌ L-Leucine [periplasm]. L-leucine transport via diffusion (extracellular to periplasm), encoded by WP_030367502.1.
- L-Lysine [extracellular space] ⇌ L-Lysine [periplasm]. L-lysine transport via diffusion (extracellular to periplasm), encoded by WP_030367502.1.
- Melibiose [extracellular space] ⇌ Melibiose [periplasm]. Melibiose transport via diffusion (extracellular to periplasm), no gene assigned.
- Methanol [extracellular space] ⇌ Methanol [periplasm]. Methanol transport via diffusion (extracellular to periplasm), encoded by WP_030367502.1.
- Magnesium [extracellular space] ⇌ Magnesium [periplasm]. Magnesium (Mg+2) transport via diffusion (extracellular to periplasm), encoded by WP_030367502.1.
- Mn2+ [extracellular space] ⇌ Mn2+ [periplasm]. Manganese (Mn+2) transport via diffusion (extracellular to periplasm), encoded by WP_030367502.1.
- Methanesulfonate [extracellular space] ⇌ Methanesulfonate [periplasm]. Methanesulfonate transport via diffusion (extracellular to periplasm), encoded by WP_030367502.1.
- Sodium [extracellular space] ⇌ Sodium [periplasm]. Sodium transport via diffusion (extracellular to periplasm), encoded by WP_030367502.1.
- Ammonium [extracellular space] ⇌ Ammonium [periplasm]. Ammonia transport via diffusion (extracellular to periplasm), encoded by WP_030367502.1 (can also be spontaneous).
- Nickel [extracellular space] ⇌ Nickel [periplasm]. Nickel transport via diffusion (extracellular to periplasm), encoded by WP_030367502.1.
- Nitrite [extracellular space] ⇌ Nitrite [periplasm]. Nitrite transport via diffusion (extracellular to periplasm), encoded by WP_030367502.1.
- Nitrate [extracellular space] ⇌ Nitrate [periplasm]. Nitrate transport via diffusion (extracellular to periplasm), encoded by WP_030367502.1.
- Octanoate (n-C8:0) [extracellular space] ⇌ Octanoate (n-C8:0) [periplasm]. Octanoate transport via diffusion (extracellular to periplasm), no gene assigned.
- Phosphate [extracellular space] ⇌ Phosphate [periplasm]. Phosphate transport via diffusion (extracellular to periplasm), encoded by WP_030367502.1.
- Propionate (n-C3:0) [extracellular space] ⇌ Propionate (n-C3:0) [periplasm]. Propionate transport via diffusion, encoded by WP_030367502.1.
- Phosphonate [extracellular space] ⇌ Phosphonate [periplasm]. Phosphonate transport via diffusion (extracellular to periplasm), no gene assigned.
- L-Prolinylglycine [extracellular space] ⇌ L-Prolinylglycine [periplasm]. L-Prolinylglycine transport via diffusion (extracellular to periplasm), no gene assigned.
- Putrescine [extracellular space] ⇌ Putrescine [periplasm]. Putrescine transport via diffusion (extracellular to periplasm), no gene assigned.
- Pyruvate [extracellular space] ⇌ Pyruvate [periplasm]. Pyruvate transport via diffusion (extracellular to periplasm), encoded by WP_030367502.1.
- Raffinose [extracellular space] ⇌ Raffinose [periplasm]. Raffinose transport transport via diffusion extracellular to periplasm, encoded by WP_078660583.1.
- Salicin [extracellular space] ⇌ Salicin [periplasm]. Salicin transport transport via diffusion extracellular to periplasm, encoded by WP_078660583.1.
- Shikimate [extracellular space] ⇌ Shikimate [periplasm]. Shikimate transport via diffusion (extracellular to periplasm), no gene assigned.
- Sulfate [extracellular space] ⇌ Sulfate [periplasm]. Sulfate transport via diffusion (extracellular to periplasm), encoded by WP_030367502.1.
- Spermidine [extracellular space] ⇌ Spermidine [periplasm]. Spermidine transport via diffusion (extracellular to periplasm), no gene assigned.
- Sulfoacetate [extracellular space] ⇌ Sulfoacetate [periplasm]. Sulfoaceate transport via diffusion (extracellular to periplasm), encoded by WP_030367502.1.
- D-tartrate [extracellular space] ⇌ D-tartrate [periplasm]. D-tartrate transport via diffusion (extracellular to periplasm), no gene assigned.
- Taurine [extracellular space] ⇌ Taurine [periplasm]. Taurine transport via diffusion (extracellular to periplasm), encoded by WP_030367502.1.
- UMP [extracellular space] ⇌ UMP [periplasm]. UMP transport via diffusion (extracellular to periplasm), no gene assigned.
- Uracil [extracellular space] ⇌ Uracil [periplasm]. Uracil transport via diffusion (extracellular to periplasm), no gene assigned.
- L-Valine [extracellular space] ⇌ L-Valine [periplasm]. L-valine transport via diffusion (extracellular to periplasm), encoded by WP_030367502.1.
- Xanthosine 5'-phosphate [extracellular space] ⇌ Xanthosine 5'-phosphate [periplasm]. XMP transport via diffusion (extracellular to periplasm), no gene assigned.
- Xanthosine [extracellular space] ⇌ Xanthosine [periplasm]. Xanthosine transport via diffusion (extracellular to periplasm), no gene assigned.
- Zinc [extracellular space] ⇌ Zinc [periplasm]. Zinc (Zn+2) transport via diffusion (extracellular to periplasm), encoded by WP_030367502.1.

Subsystem: Transport, Outer Membrane Porin